One subsystem of AGORA2 Beduini massiliensis DSM 100188, a genome-scale metabolic model of Beduini massiliensis DSM 100188, version 2.01: 16 reactions.

1. S-adenosylmethione:2-demthylmenaquinone methyltransferase (menaquinone 8)
   2-Demethylmenaquinone 8 + S-Adenosyl-L-methionine → S-Adenosyl-L-homocysteine + H+ + Menaquinone 8  (cytosol)

2. Chorismate pyruvate lyase, EC 4.1.3.40
   chorismate → 4-hydroxybenzoate + Pyruvate  (cytosol)

3. Hydroxybenzoate octaprenyltransferase, EC 2.5.1.39
   4-hydroxybenzoate + all-trans-Octaprenyl diphosphate → 3-Octaprenyl-4-hydroxybenzoate + Diphosphate  (cytosol)

4. Octaprenyl-hydroxybenzoate decarboxylase, EC 4.1.1.-
   3-Octaprenyl-4-hydroxybenzoate + H+ → 2-Octaprenylphenol + CO2  (cytosol)

5. 2-Octaprenylphenol hydroxylase (anaerobic)
   2-Octaprenylphenol + 2 ATP + 3 H2O + NAD+ → 2-Octaprenyl-6-hydroxyphenol + 2 ADP + 3 H+ + NADH + 2 phosphate  (cytosol)

6. 2-octaprenyl-6-hydroxyphenol methylase, EC 2.1.1.222, 2.1.1.64
   2-Octaprenyl-6-hydroxyphenol + S-Adenosyl-L-methionine → 2-Octaprenyl-6-methoxyphenol + S-Adenosyl-L-homocysteine + H+  (cytosol)

7. 2-octaprenyl-6-methoxyphenol hydroxylase (anaerobic), EC 1.14.13.-
   2-Octaprenyl-6-methoxyphenol + 2 ATP + 3 H2O + NAD+ → 2-Octaprenyl-6-methoxy-1,4-benzoquinol + 2 ADP + 3 H+ + NADH + 2 phosphate  (cytosol)

8. 2-Octaprenyl-6-methoxy-benzoquinol methylase, EC 2.1.1.201
   2-Octaprenyl-6-methoxy-1,4-benzoquinol + S-Adenosyl-L-methionine → 2-Octaprenyl-3-methyl-6-methoxy- 1,4-benzoquinol + S-Adenosyl-L-homocysteine + H+  (cytosol)

9. 2-Octaprenyl-3-methyl-6-methoxy-1,4-benzoquinol hydroxylase (anaerobic), EC 1.14.13.-
   2-Octaprenyl-3-methyl-6-methoxy- 1,4-benzoquinol + 2 ATP + 3 H2O + NAD+ → 2-Octaprenyl-3-methyl-5-hydroxy-6-methoxy-1,4-benzoquinol + 2 ADP + 3 H+ + NADH + 2 phosphate  (cytosol)

10. 3-Dimethylubiquinonol 3-methyltransferase, EC 2.1.1.64
   2-Octaprenyl-3-methyl-5-hydroxy-6-methoxy-1,4-benzoquinol + S-Adenosyl-L-methionine → S-Adenosyl-L-homocysteine + H+ + Ubiquinol-8  (cytosol)

11. 2 succinyl 6 hydroxy 2 4 cyclohexadiene 1 carboxylate synthase, EC 4.2.99.20, 2.2.1.9
   2-Oxoglutarate + H+ + Isochorismate ⇌ 2-Succinyl-6-hydroxy-2,4-cyclohexadiene-1-carboxylate + CO2 + Pyruvate  (cytosol)

12. O-succinylbenzoate-CoA synthase, EC 4.2.1.-
   2-Succinyl-6-hydroxy-2,4-cyclohexadiene-1-carboxylate → H2O + o-Succinylbenzoate  (cytosol)

13. o-succinylbenzoate-CoA ligase, EC 6.2.1.26
   ATP + CoA + o-Succinylbenzoate → AMP + Diphosphate + O-Succinylbenzoyl-CoA  (cytosol)

14. naphthoate synthase, EC 4.1.3.36
   O-Succinylbenzoyl-CoA → CoA + 1,4-Dihydroxy-2-naphthoate  (cytosol)

15. 1,4-dihydroxy-2-naphthoate octaprenyltransferase, EC 2.5.1.74
   1,4-Dihydroxy-2-naphthoate + H+ + all-trans-Octaprenyl diphosphate → 2-Demethylmenaquinol 8 + CO2 + Diphosphate  (cytosol)

16. isochorismate synthase, EC 5.4.99.6
   chorismate ⇌ Isochorismate  (cytosol)

Subsystem: Ubiquinone and other terpenoid-quinone biosynthesis